DNA replication in Luteimonas viscosa

Class: Genetic information processing. Proteins placed by automatic annotation (unreviewed entries).

Member: ribonucleoside-diphosphate reductase (EC 1.17.4.1). Genes: FZO89_09885 (A0A5D4XRF5), FZO89_09890 (A0A5D4XUB6)
  a 2'-deoxyribonucleoside 5'-diphosphate + [thioredoxin]-disulfide + H2O = a ribonucleoside 5'-diphosphate + [thioredoxin]-dithiol [RHEA:23252]
